Caprolactam degradation - Idiomarina abyssalis
KEGG pathway iab00930
Organism: Idiomarina abyssalis (Prokaryotes > Bacteria > other Gammaproteobacteria > Idiomarina)
Derived from the reference map by orthology, which does not show that the pathway is active here.
Only part of this genome's gene assignments is listed here.
Class: Metabolism > Xenobiotics biodegradation and metabolism

[Reactions]
- 5-Carboxy-2-pentenoyl-CoA => (3S)-3-Hydroxyadipyl-CoA. 5-Carboxy-2-pentenoyl-CoA + H2O <=> (3S)-3-Hydroxyadipyl-CoA (R06942, EC 4.2.1.17). Catalysed by 3-hydroxyacyl-CoA dehydrogenase / enoyl-CoA hydratase / 3-hydroxybutyryl-CoA epimerase: fadJ (K5X84_04210); 3-hydroxyacyl-CoA dehydrogenase / enoyl-CoA hydratase / 3-hydroxybutyryl-CoA epimerase / enoyl-CoA isomerase: fadB (K5X84_00055).
- (3S)-3-Hydroxyadipyl-CoA => 3-Oxoadipyl-CoA. (3S)-3-Hydroxyadipyl-CoA + NAD+ <=> 3-Oxoadipyl-CoA + NADH + H+ (R06941, EC 1.1.1.35). Catalysed by 3-hydroxyacyl-CoA dehydrogenase / enoyl-CoA hydratase / 3-hydroxybutyryl-CoA epimerase: fadJ; 3-hydroxyacyl-CoA dehydrogenase / enoyl-CoA hydratase / 3-hydroxybutyryl-CoA epimerase / enoyl-CoA isomerase: fadB.
